Pathway: Steroid biosynthesis - Dietzia timorensis
KEGG pathway dtm00100
Organism: Dietzia timorensis (Prokaryotes > Bacteria > Actinomycetota > Dietzia)
Projected from a reference pathway through KEGG orthologs, so not all of it need apply to this organism.
Class: Metabolism > Lipid metabolism

Reactions
  Obtusifoliol => 4alpha-Methyl-5alpha-ergosta-8,14,24(28)-trien-3beta-ol. Obtusifoliol + 3 [Reduced NADPH---hemoprotein reductase] + 3 Oxygen <=> 4alpha-Methyl-5alpha-ergosta-8,14,24(28)-trien-3beta-ol + Formate + 3 [Oxidized NADPH---hemoprotein reductase] + 4 H2O (R05731, EC 1.14.14.154). Catalysed by sterol 14alpha-demethylase: BJL86_2462.
  Lanosterol => 4,4-Dimethyl-5alpha-cholesta-8,14,24-trien-3beta-ol. Lanosterol + 3 [Reduced NADPH---hemoprotein reductase] + 3 Oxygen <=> 4,4-Dimethyl-5alpha-cholesta-8,14,24-trien-3beta-ol + Formate + 3 [Oxidized NADPH---hemoprotein reductase] + 4 H2O (R05640, EC 1.14.14.154). Catalysed by sterol 14alpha-demethylase: BJL86_2462.
  Lanosterol => 4,4-Dimethyl-5alpha-cholesta-8,14,24-trien-3beta-ol. Lanosterol + 6 Reduced ferredoxin + 6 H+ + 3 Oxygen <=> 4,4-Dimethyl-5alpha-cholesta-8,14,24-trien-3beta-ol + Formate + 6 Oxidized ferredoxin + 4 H2O (R12323, EC 1.14.15.36). Catalysed by sterol 14alpha-demethylase: BJL86_2462.
